# Cellular respiration > oxidative phosphorylation > NADH dehydrogenase complex > module N (electron input) > component NQO1

Organism: Tripterygium wilfordii
Source: MapMan bin assignment (PLAZA 5.0)

Genes assigned to this bin (2):
- TWI36G0688
- TWI75G1178

Identifier: 2.4.1.1.1
Parent bin: Cellular respiration > oxidative phosphorylation > NADH dehydrogenase complex > module N (electron input)
